o-diquinones biosynthesis

Organism: Linum usitatissimum
Source: FlaxCyc enzyme list, placed on PMN pathways by enzyme name (computationally predicted pathway/genome database)

Steps:
1. 2 catechol + dioxygen => 2 H2O + 2 1,2-benzoquinone (EC 1.10.3.1; CATECHOL-OXIDASE-RXN)
   enzyme: catechol oxidase, encoded by LUS10040440.G, LUS10040445.G, LUS10008498.G, LUS10008536.G, LUS10005392.G, LUS10005394.G, LUS10024122.G, LUS10006341.G, LUS10022836.G, LUS10029057.G

Genes (10): LUS10040440.G, LUS10040445.G, LUS10008498.G, LUS10008536.G, LUS10005392.G, LUS10005394.G, LUS10024122.G, LUS10006341.G, LUS10022836.G, LUS10029057.G

Identifier: PWY-6752
Synonyms: biosynthesis of o-diquinones; fruit browning
Pathway class: Aromatic Compound Biosynthesis
Expected taxonomic range: Embryophyta
Expected taxonomic range: Embryophyta
References: PMID 20039636, 7948897, 15826049, 7678763, 8098228

Summary (from the reference record of this pathway):
One of the reasons for fruit browning is the catalytic oxidation of phenolic substrates by polyphenoloxidase (PPO). Polyphenol oxidases catalyze two distinct reactions: the hydroxylation of monophenols to o-diphenols (EC 1.14.18.1), and the dehydrogenation of o-dihydroxyphenols to o-quinones (EC 1.10.3.1). The products of the latter reaction are strong electrophiles that autoxidize, forming melanin, and are also capable of covalently modifying and crosslinking a variety of cellular nucleophiles. The formation of quinone adducts, usually brown or black, is the primary effect of PPO on fruit browning [PMID 7678763]. Some PPO endogenous substrates that have been identified in the pericarp tissues include flavan-3-ols and their dimers in lychee and longan, proanthocyanidins, (+)-catechin, and phlorizin in apple, dopamine in banana, and (-)-epicatechin and proanthocyanidin A2 in rambutan [PMID 20722899]. This pathway shows the biosynthesis of a typical o-diquinone, 1,2-benzoquinone, by the action of catechol oxidases in potato tubers [PMID 7678763] and fruits of tomato plants [PMID 8098228]. In tomato the PPOs belong to a gene family of seven members. They fall into three structural classes and all are located on chromosome 8. The PPOs encode copper-binding sites typical of bacterial and fungal PPOs [PMID 8098228]. Understanding this pathway is crucial to finding ways of delaying or preventing browning, as pericarp browning of fruits has serious commercial implications for storage and transport
